One subsystem of EMBL GEMs Hahella chejuensis KCTC 2396, a genome-scale metabolic model of Hahella chejuensis KCTC 2396: 12 reactions and 13 genes.
The model file names no subsystems; reactions are grouped by the subsystem or pathway that their identifiers have in BiGG, VMH, KEGG or MetaCyc, so a group may be only a fragment of its pathway.

reaction | equation | compartment | EC | gene rule | PMID
Agmatine deaminase | Agmatine + H2O -> H+ + Ammonium + N-Carbamoylputrescine | cytosol | 3.5.3.12 | WP_011396239.1 | -
N-carbamoylputrescine amidohydrolase | 2 H+ + 2 H2O + N-Carbamoylputrescine -> Bicarbonate + Ammonium + Putrescine | cytosol | - | WP_011396238.1 | -
Allantoinase | Allantoin + H2O -> Allantoate + H+ | cytosol | 3.5.2.5 | WP_011395051.1 | -
Carbamate kinase | ATP + CO2 + Ammonium <-> ADP + Carbamoyl phosphate + 2 H+ | cytosol | 2.7.2.2 | WP_011399214.1 | -
GLYCL 2 | CO2 + 5,10-Methylenetetrahydrofolate + NADH + Ammonium -> Glycine + NAD+ + 5,6,7,8-Tetrahydrofolate | cytosol | 2.1.2.10 | WP_011397652.1 | -
Nitrate reductase (Ubiquinol-8) | Ubiquinol-8 [cytosol] + Nitrate [periplasm] -> Ubiquinone-8 [cytosol] + H2O [periplasm] + Nitrite [periplasm] | several | - | WP_011397186.1 and WP_011397187.1 and WP_011397188.1 | -
Nitrate reductase (Menaquinol-8) (periplasm) | Menaquinol 8 [cytosol] + Nitrate [periplasm] -> Menaquinone 8 [cytosol] + H2O [periplasm] + Nitrite [periplasm] | several | 1.7.99.4 | WP_011397186.1 and WP_011397187.1 and WP_011397188.1 | -
Nitric oxide dioxygenase | NADH + 2 Nitric oxide + 2 O2 -> H+ + NAD+ + 2 Nitrate | cytosol | 1.14.12.17 | WP_041598460.1 | -
Ferredoxin-nitrate reductase | 2 H+ + Nitrate + 2 Reduced ferredoxin -> H2O + Nitrite + 2 Oxidized ferredoxin | cytosol | 1.7.7.2 | WP_011399532.1 | -
Nitric oxide dioxygenase | NADPH + 2 Nitric oxide + 2 O2 -> H+ + NADP+ + 2 Nitrate | cytosol | 1.14.12.17 | WP_041598460.1 | -
Nitric Oxide reductase (cytochrome b) periplasmic | Menaquinol 8 [cytosol] + 2 Nitric oxide [periplasm] -> Menaquinone 8 [cytosol] + H2O [periplasm] + Nitrous oxide [periplasm] | several | - | WP_011394688.1 | -
Ureidoglycolate hydrolase | 2 H+ + H2O + (-)-Ureidoglycolate -> CO2 + Glyoxylate + 2 Ammonium | cytosol | 3.5.3.19 | WP_011395047.1 or WP_011399081.1 | -

Genes: WP_011396239.1, WP_011395051.1, WP_011399214.1, WP_011396238.1, WP_011397652.1, WP_011399532.1, WP_011397186.1, WP_011397187.1, WP_011397188.1, WP_041598460.1, WP_011394688.1, WP_011395047.1, WP_011399081.1

Subsystem: Nitrogen metabolism